EMBL GEMs Treponema putidum OMZ 758: Murein Recycling
Organism: Treponema putidum OMZ 758
12 reactions and 11 genes.
The model file names no subsystems; reactions are grouped by the subsystem or pathway that their identifiers have in BiGG, VMH, KEGG or MetaCyc, so a group may be only a fragment of its pathway.

- L-alanine-L-glutamate + H2O -> L-Alanine + L-Glutamate in the cytosol. L-alanyl-gamma-L-glutamate peptidase (EC 3.4.13.18), encoded by WP_044978845.1.
- H2O + Three disacharide linked murein units (tetrapeptide crosslinked tetrapeptide (A2pm->D-ala) & tetrapeptide corsslinked tetrapeptide (A2pm->D-ala)) (middle of chain) -> Three disacharide linked murein units (tetrapeptide crosslinked tetrapeptide (A2pm->D-ala), one uncrosslinked tetrapaptide) (middle of chain) in the periplasm. Murein D,D-endopeptidase (murein4px4px4p) (periplasm), no gene assigned.
- Three disacharide linked murein units (tetrapeptide crosslinked tetrapeptide (A2pm->D-ala), one uncrosslinked tetrapaptide) (middle of chain) -> N-Acetyl-D-glucosamine(anhydrous)N-Acetylmuramyl-tetrapeptide + Two disacharide linked murein units, tetrapeptide corsslinked tetrapeptide (A2pm->D-ala) (middle of chain) in the periplasm. Murein lytic transglycosylase (murein4px4p4p) (periplasm), encoded by WP_044978732.1 or WP_044978945.1.
- N-Acetyl-D-glucosamine(anhydrous)N-Acetylmuramyl-tetrapeptide + H2O -> L-alanine-D-glutamate-meso-2,6-diaminoheptanedioate-D-alanine + N-Acetyl-D-glucosamine(anhydrous)N-Acetylmuramic acid in the periplasm. N-Acetyl-D-glucosamine(anhydrous)N-Acetylmuramyl-tetrapeptide amidase (periplasm), encoded by WP_044979231.1.
- N-Acetyl-D-glucosamine(anhydrous)N-Acetylmuramyl-tetrapeptide + H2O -> D-Alanine + N-Acetyl-D-glucosamine(anhydrous)N-Acetylmuramyl-tripeptide in the periplasm. N-Acetyl-D-glucosamine(anhydrous)N-Acetylmuramyl-tetrapeptide L,D-carboxypeptidase (periplasmic), no gene assigned.
- N-Acetyl-D-glucosamine(anhydrous)N-Acetylmuramyl-tripeptide + H2O -> L-alanine-D-glutamate-meso-2,6-diaminoheptanedioate + N-Acetyl-D-glucosamine(anhydrous)N-Acetylmuramic acid in the periplasm. N-Acetyl-D-glucosamine(anhydrous)N-Acetylmuramyl-tripeptide amidase (periplasm), encoded by WP_044979231.1.
- H2O + Two disacharide linked murein units, tetrapeptide corsslinked tetrapeptide (A2pm->D-ala) (middle of chain) -> Two linked disacharide tetrapeptide murein units (uncrosslinked, middle of chain) in the periplasm. Murein D,D-endopeptidase (murein4px4p) (periplasm), no gene assigned.
- Two linked disacharide tetrapeptide murein units (uncrosslinked, middle of chain) -> 2 N-Acetyl-D-glucosamine(anhydrous)N-Acetylmuramyl-tetrapeptide in the periplasm. Murein lytic transglycosylase (murein4p4p) (periplasm), encoded by WP_044978732.1 or WP_044978945.1.
- H2O + Two disacharide linked murein units, tripeptide crosslinked tripeptide (A2pm->A2pm) (middle of chain) -> Two linked disacharide tripeptide murein units (uncrosslinked, middle of chain) in the periplasm. Murein L,D-endopeptidase (murein3px3p) (periplasm), encoded by WP_044977554.1 or WP_044977930.1 or WP_044977933.1 or WP_044977983.1 or WP_044978142.1 or WP_044978487.1 or WP_044978563.1.
- Two linked disacharide tripeptide murein units (uncrosslinked, middle of chain) -> 2 N-Acetyl-D-glucosamine(anhydrous)N-Acetylmuramyl-tripeptide in the periplasm. Murein lytic transglycosylase (murein3p3p) (periplasm), encoded by WP_044978732.1 or WP_044978945.1.
- H2O + Two disacharide linked murein units, pentapeptide corsslinked tripeptide (A2pm->A2pm) (middle of chain) -> Two linked disacharide pentapeptide and tripeptide murein units (uncrosslinked, middle of chain) in the periplasm. Murein L,D-endopeptidase (murein5px3p) (periplasm), encoded by WP_044977554.1 or WP_044977930.1 or WP_044977933.1 or WP_044977983.1 or WP_044978142.1 or WP_044978487.1 or WP_044978563.1.
- Two linked disacharide tetrapeptide and tripeptide murein units (uncrosslinked, middle of chain) -> N-Acetyl-D-glucosamine(anhydrous)N-Acetylmuramyl-tripeptide + N-Acetyl-D-glucosamine(anhydrous)N-Acetylmuramyl-tetrapeptide in the periplasm. Murein lytic transglycosylase (murein4p3p) (periplasm), encoded by WP_044978732.1 or WP_044978945.1.